Clusters of the STRING functional association network
Organism: Listeria monocytogenes EGD-e

Mixed, incl. Trehalose transport, and CAT RNA binding domain: lmo0027, lmo0106, lmo0535, lmo0738, lmo0770, ptsH, lmo1003, lmo1017, lmo1030, lmo1035, lmo1255, lmo2436, lmo2771, lmo2772, lmo2773, bvrB, bvrA
Trehalose transport, and Extrinsic component of membrane: lmo0027, lmo0738, ptsH, lmo1003, lmo1017, lmo1035, lmo1255, lmo2436, lmo2772, bvrB
Phosphotransferase system, beta-glucoside-specific IIABC component: lmo0027, lmo0738, lmo1035, lmo2772, bvrB
N-acetylglucosamine catabolic process: lmo0877, lmo0956, lmo0957, lmo2108, lmo2358
Helix-turn-helix protein RpiR: lmo0522, lmo2143, lmo2698, lmo2732, lmo2766
Glucose 6-phosphate metabolic process, and Glycolysis: lmo0342, lmo0343, lmo0345, lmo0346, lmo0558, lmo0643, lmo0734, lmo0735, lmo0736, lmo0737, lmo0739, lmo0975, lmo1032, lmo1033, tkt, lmo1376, pykA, pfk, lmo1818, lmo1978, lmo2205, pgi, eno, pgm, tpi, pgk, gap, fbaA, lmo2659, lmo2660, lmo2661, lmo2662, lmo2712, lmo2743
Glycolysis, and NADPH regeneration: lmo0342, lmo0343, lmo0345, lmo0346, lmo0643, lmo0975, lmo1032, lmo1033, tkt, pykA, pfk, lmo1818, lmo2205, pgi, eno, pgm, tpi, pgk, gap, fbaA, lmo2659, lmo2660, lmo2661, lmo2662, lmo2743
Mixed, incl. Ribosomal small subunit biogenesis, and Uridylate kinase activity: smbA, frr, lmo1315, cdsA, lmo1318, lmo1321, nusA, lmo1323, infB, lmo1326, rbfA, truB
Glycolysis, and Transaldolase activity: tkt, pykA, pfk, lmo2205, pgi, eno, pgm, tpi, pgk, gap, fbaA, lmo2743
Glycolysis: pykA, pfk, pgi, eno, tpi, pgk, gap
Mixed, incl. Ribosomal small subunit biogenesis, and tRNA pseudouridine synthesis: lmo1321, nusA, lmo1323, infB, rbfA, truB
Pentose-phosphate shunt, non-oxidative branch: lmo0975, lmo2659, lmo2660, lmo2661, lmo2662
Pentose-phosphate shunt, non-oxidative branch, and Glycoside hydrolase family 1, active site: lmo0734, lmo0735, lmo0736, lmo0737, lmo0739
Starch and sucrose metabolism: lmo0018, lmo0178, lmo0182, lmo0183, lmo0184, lmo0261, lmo0271, lmo0298, lmo0299, lmo0300, lmo0301, lmo0319, lmo0372, lmo0373, lmo0374, lmo0521, lmo0536, lmo0574, lmo0874, lmo0875, lmo0876, lmo0901, lmo0914, lmo0915, lmo0916, lmo0917, lmo0918, lmo1095, lmo1339, lmo1718, lmo1719, lmo1720, lmo1727, lmo1728, lmo1729, lmo2259, lmo2373, lmo2444, lmo2446, lmo2683, lmo2684, lmo2685, lmo2708, lmo2761, lmo2762, lmo2763, lmo2764, lmo2765, lmo2780, lmo2781, lmo2782, lmo2783
Starch and sucrose metabolism: lmo0018, lmo0271, lmo0298, lmo0299, lmo0300, lmo0301, lmo0319, lmo0373, lmo0374, lmo0521, lmo0574, lmo0874, lmo0875, lmo0876, lmo0901, lmo0914, lmo0915, lmo0916, lmo0917, lmo0918, lmo1095, lmo1718, lmo1719, lmo1720, lmo2259, lmo2373, lmo2683, lmo2684, lmo2685, lmo2708, lmo2761, lmo2762, lmo2763, lmo2764, lmo2765, lmo2780, lmo2782, lmo2783
Starch and sucrose metabolism: lmo0018, lmo0271, lmo0319, lmo0373, lmo0374, lmo0521, lmo0574, lmo0874, lmo0875, lmo0876, lmo0901, lmo1095, lmo1718, lmo1719, lmo1720, lmo2259, lmo2373, lmo2683, lmo2684, lmo2685, lmo2708, lmo2761, lmo2762, lmo2763, lmo2764, lmo2765, lmo2780, lmo2782, lmo2783
Mixed, incl. Phosphotransferase system, EIIC component, type 3, and Phosphotransferase system, EIIB component, type 3: lmo0018, lmo0271, lmo0319, lmo0373, lmo0374, lmo0521, lmo0574, lmo0874, lmo0875, lmo0876, lmo0901, lmo1095, lmo2259, lmo2373, lmo2683, lmo2684, lmo2685, lmo2708, lmo2780, lmo2782, lmo2783
Mixed, incl. Glycoside hydrolase family 1, active site, and Phosphotransferase system, EIIC component, type 3: lmo0018, lmo0271, lmo0521, lmo0574, lmo0901, lmo1095, lmo2259, lmo2373, lmo2708, lmo2780, lmo2782, lmo2783
Glycoside hydrolase family 1, active site, and PTS system, Lactose/Cellobiose specific IIA subunit: lmo0018, lmo0271, lmo2259, lmo2373, lmo2708
Phosphotransferase system, EIIC component, type 3, and PTS system, Lactose/Cellobiose specific IIA subunit: lmo0574, lmo0901, lmo2780, lmo2782, lmo2783
Phosphotransferase system, EIIC component, type 3, and Phosphotransferase system, EIIB component, type 3: lmo0373, lmo0374, lmo0874, lmo0875, lmo0876
Mixed, incl. PTS system, Lactose/Cellobiose specific IIA subunit, and N,N-diacetylchitobiose import: lmo2761, lmo2762, lmo2763, lmo2764, lmo2765
Mixed, incl. Cellulase (glycosyl hydrolase family 5), and PTS system, Lactose/Cellobiose specific IIA subunit: lmo0914, lmo0915, lmo0916, lmo0917, lmo0918
Mixed, incl. Uridylate kinase activity, and Cytoplasmic translation: smbA, frr, lmo1315, cdsA, lmo1318
Mixed, incl. Cyanoamino acid metabolism, and Glycosyl hydrolase, all-beta: lmo0182, lmo0183, lmo0184, lmo0261, lmo0372, lmo0536, lmo1339, lmo1727, lmo1728, lmo1729, lmo2781
Cyanoamino acid metabolism, and Family 4 glycosyl hydrolase: lmo0261, lmo0372, lmo0536, lmo1339, lmo2781
Mixed, incl. Gfo/Idh/MocA-like oxidoreductase, N-terminal, and Rhamnose metabolism: lmo0277, lmo0356, lmo0383, lmo0384, lmo0385, lmo0386, lmo0397, lmo0878, lmo0879, lmo1726, lmo1736, lmo1737, lmo1858, lmo2159, lmo2160, lmo2161, lmo2162, lmo2163, lmo2254, lmo2800, lmo2846, lmo2847, lmo2848, lmo2849, lmo2850, lmo2851
Gfo/Idh/MocA-like oxidoreductase, N-terminal, and Inositol catabolic process: lmo0277, lmo0383, lmo0384, lmo0385, lmo0386, lmo0878, lmo0879, lmo1726, lmo1858, lmo2159, lmo2160, lmo2161, lmo2162, lmo2163, lmo2800
Inositol catabolic process, and Gfo/Idh/MocA-like oxidoreductase, N-terminal: lmo0277, lmo0383, lmo0384, lmo0385, lmo0386, lmo0878, lmo0879, lmo1726, lmo1858, lmo2800
Inositol catabolic process: lmo0383, lmo0384, lmo0385, lmo0386, lmo2800
Xylose isomerase-like TIM barrel, and Oxidoreductase family, C-terminal alpha/beta domain: lmo2159, lmo2160, lmo2161, lmo2162, lmo2163
Rhamnose metabolism: lmo2846, lmo2847, lmo2848, lmo2849, lmo2850
Sigma-54 interaction domain, ATP-binding site 2, and Sigma factor activity: lmo0785, lmo1257, lmo1721, lmo2173, sigL
Mixed, incl. RNA catabolic process, and Pseudouridine synthase, RluC/RluD: lmo0866, lmo0942, lmo0969, lmo1218, lmo1238, lmo1246, pnpA, lmo1399, lmo1450, lmo1537, lmo1558, lmo1722, lmo1965, lmo2244, lmo2376, lmo2449
Mixed, incl. Alditol metabolic process, and Major intrinsic protein: lmo0083, lmo0084, lmo0281, lmo0341, lmo0344, lmo0347, lmo0348, lmo0349, lmo0350, lmo0351, lmo0352, lmo0353, uhpT, lmo1031, lmo1034, lmo1036, glpF, glpD, lmo1405, lmo1538, lmo1539, lmo1996, lmo2695, lmo2696, lmo2697
Mixed, incl. Alditol catabolic process, and Toxin metabolic process: lmo0341, lmo0344, lmo0347, lmo0348, lmo0349, lmo0350, lmo0351, lmo0352, lmo0353, lmo1996, lmo2695, lmo2696, lmo2697
Alditol catabolic process: lmo0344, lmo0347, lmo0348, lmo0351, lmo2695, lmo2696, lmo2697
RNA catabolic process, and Cold shock protein domain: lmo0866, lmo1238, lmo1246, pnpA, lmo1399, lmo1965, lmo2449
Mixed, incl. Alditol metabolic process, and Major intrinsic protein: lmo0083, lmo0084, lmo0281, uhpT, lmo1031, lmo1034, lmo1036, glpF, glpD, lmo1405, lmo1538, lmo1539
Glycerol metabolism, and Major intrinsic protein: glpF, glpD, lmo1405, lmo1538, lmo1539
